Amino acid metabolism > biosynthesis > shikimate family > tryptophan > anthranilate synthase heterodimer > subunit alpha
Setaria italica, MapMan bin assignment (PLAZA 5.0)

Identifier: 4.1.5.3.1.1
Parent bin: Amino acid metabolism > biosynthesis > shikimate family > tryptophan > anthranilate synthase heterodimer

Genes assigned to this bin (2):
- Seita.9G028000
- Seita.9G456500
